A KEGG organism pathway
Organism: Yersinia rohdei (Prokaryotes > Bacteria > Enterobacteria > Yersinia)
Genes are placed on KEGG's reference pathway by orthology. The organism may not use every step.

## Reaction sequence 1
(1) Sulfate <=> Adenylyl sulfate. ATP + Sulfate <=> Diphosphate + Adenylyl sulfate (R00529, EC 2.7.7.4). Catalysed by sulfate adenylyltransferase subunit 1: cysN (CH64_3376); sulfate adenylyltransferase subunit 2: cysD (CH64_3375).
(2) Adenylyl sulfate => 3'-Phosphoadenylyl sulfate. ATP + Adenylyl sulfate <=> ADP + 3'-Phosphoadenylyl sulfate (R00509, EC 2.7.1.25). Catalysed by adenylylsulfate kinase: cysC (CH64_3377).
(3) 3'-Phosphoadenylyl sulfate => Sulfite. Thioredoxin + 3'-Phosphoadenylyl sulfate <=> Thioredoxin disulfide + Sulfite + Adenosine 3',5'-bisphosphate (R02021, EC 1.8.4.8). Catalysed by phosphoadenosine phosphosulfate reductase: cysH (CH64_3372).
(4) Sulfite <=> Hydrogen sulfide. Hydrogen sulfide + 3 NADP+ + 3 H2O <=> Sulfite + 3 NADPH + 3 H+ (R00858, EC 1.8.1.2). Catalysed by sulfite reductase (NADPH) flavoprotein alpha-component: CH64_3370; sulfite reductase (NADPH) hemoprotein beta-component: cysI (CH64_3371).

## Reaction sequence 2
(1) L-Serine => O-Acetyl-L-serine. L-Serine + Acetyl-CoA <=> O-Acetyl-L-serine + CoA (R00586, EC 2.3.1.30). Catalysed by serine O-acetyltransferase: cysE (CH64_2669).
(2) O-Acetyl-L-serine + Hydrogen sulfide => L-Cysteine. O-Acetyl-L-serine + Hydrogen sulfide <=> L-Cysteine + Acetate (R00897, EC 2.5.1.47). Catalysed by cysteine synthase: cysK (CH64_1358).

## Further reactions
- 3'-Phosphoadenylyl sulfate => Adenylyl sulfate. 3'-Phosphoadenylyl sulfate + H2O <=> Adenylyl sulfate + Orthophosphate (R00508, EC 3.1.3.7). Catalysed by 3'(2'), 5'-bisphosphate nucleotidase: cysQ (CH64_3028).
- O-Succinyl-L-homoserine + Hydrogen sulfide => Succinate + L-Homocysteine. O-Succinyl-L-homoserine + Hydrogen sulfide <=> L-Homocysteine + Succinate (R01288, EC 2.5.1.48). Catalysed by cystathionine gamma-synthase: metB (CH64_2700).
- Dimethyl sulfoxide => Dimethyl sulfide. Dimethyl sulfide + Menaquinone + H2O <=> Dimethyl sulfoxide + Menaquinol (R09501, EC 1.8.5.3). Catalysed by anaerobic dimethyl sulfoxide reductase subunit A: CH64_1312, dmsA (CH64_3428); anaerobic dimethyl sulfoxide reductase subunit B: dmsB (CH64_1313), dmsB (CH64_3429); anaerobic dimethyl sulfoxide reductase subunit C: CH64_1314, CH64_3430.
- Thiosulfate => Sulfite. Thiosulfate + Cyanide ion <=> Sulfite + Thiocyanate (R01931, EC 2.8.1.1). Catalysed by thiosulfate/3-mercaptopyruvate sulfurtransferase: CH64_3860; thiosulfate sulfurtransferase: glpE (CH64_2419).
- Tetrathionate => Thiosulfate. Tetrathionate + 2 e- <=> 2 Thiosulfate (R10150). Catalysed by tetrathionate reductase subunit A: CH64_951; tetrathionate reductase subunit B: CH64_953; tetrathionate reductase subunit C: CH64_952.
- L-Homoserine => O-Succinyl-L-homoserine. Succinyl-CoA + L-Homoserine <=> CoA + O-Succinyl-L-homoserine (R01777, EC 2.3.1.46). Catalysed by homoserine O-succinyltransferase/O-acetyltransferase: metA (CH64_2296).

## Other genes on the map
- CH64_1370: sulfate ABC transporter, sulfate-binding family protein [K02048]
- CH64_2679: sulfate ABC transporter, sulfate-binding family protein [K23163]
- modB (CH64_1369): molybdate ABC transporter, permease protein [K02046]
- cysW (CH64_1368): sulfate ABC transporter, permease protein CysW [K02047]
- cysA (CH64_1367): sulfate ABC transporter, ATP-binding family protein [K02045; EC 7.3.2.3]
- CH64_2158: ABC transporter, substrate-binding, aliphatic sulfonates family protein [K15553]
- CH64_2156: binding--dependent transport system inner membrane component family protein [K15554]
- CH64_2157: ABC transporter family protein [K15555; EC 7.6.2.14]

The pathway described above: Sulfur metabolism - Yersinia rohdei
KEGG pathway yro00920
Class: Metabolism > Energy metabolism

## Modules complete in this genome
- Cysteine biosynthesis, serine => cysteine (M00021)
- Assimilatory sulfate reduction, sulfate => H2S (M00176)
